One subsystem of AGORA2 Micrococcus luteus RIT304, a genome-scale metabolic model of Micrococcus luteus RIT304, version 2.01: 4 reactions and 4 genes.
Reactions are grouped by the subsystem they have in other AGORA2 strains.

1. Adenine Phosphoribosyltransferase, EC 2.4.2.7, 2.4.2.8
   Adenine + 5-Phospho-alpha-D-ribose 1-diphosphate -> AMP + Diphosphate  (cytoplasm)
   Genes: Micrococcus_luteus_RIT304__.RAST.CDS.1934

2. Guanine Phosphoribosyltransferase, EC 2.4.2.22, 2.4.2.7, 2.4.2.8
   Guanine + 5-Phospho-alpha-D-ribose 1-diphosphate -> GMP + Diphosphate  (cytoplasm)
   Genes: Micrococcus_luteus_RIT304__.RAST.CDS.404

3. Hypoxanthine Phosphoribosyltransferase (Hypoxanthine), EC 2.4.2.8
   Hypoxanthine + 5-Phospho-alpha-D-ribose 1-diphosphate -> IMP + Diphosphate  (cytoplasm)
   Genes: Micrococcus_luteus_RIT304__.RAST.CDS.404

4. uracil phosphoribosyltransferase, EC 2.4.2.9
   5-Phospho-alpha-D-ribose 1-diphosphate + uracil -> Diphosphate + UMP  (cytoplasm)
   Genes: (Micrococcus_luteus_RIT304__.RAST.CDS.2354 or Micrococcus_luteus_RIT304__.RAST.CDS.64) and Micrococcus_luteus_RIT304__.RAST.CDS.64

Genes: Micrococcus_luteus_RIT304__.RAST.CDS.1934, Micrococcus_luteus_RIT304__.RAST.CDS.404, Micrococcus_luteus_RIT304__.RAST.CDS.2354, Micrococcus_luteus_RIT304__.RAST.CDS.64

Subsystem: Nucleotide salvage pathway